Pathway: Phenylalanine, tyrosine and tryptophan biosynthesis - Bacillus tequilensis
KEGG pathway bteq00400
Organism: Bacillus tequilensis (Prokaryotes > Bacteria > Bacilli > Bacillus)
Projected from a reference pathway through KEGG orthologs, so not all of it need apply to this organism.
Class: Metabolism > Amino acid metabolism

Shikimate pathway, phosphoenolpyruvate + erythrose-4P => chorismate (module M00022, complete in this genome)
Step 1: Phosphoenolpyruvate + D-Erythrose 4-phosphate => 2-Dehydro-3-deoxy-D-arabino-heptonate 7-phosphate. Phosphoenolpyruvate + D-Erythrose 4-phosphate + H2O <=> 2-Dehydro-3-deoxy-D-arabino-heptonate 7-phosphate + Orthophosphate (R01826, EC 2.5.1.54). Catalysed by 3-deoxy-7-phosphoheptulonate synthase / chorismate mutase: aroF (G4P54_15160).
Step 2: 2-Dehydro-3-deoxy-D-arabino-heptonate 7-phosphate => 3-Dehydroquinate. 2-Dehydro-3-deoxy-D-arabino-heptonate 7-phosphate <=> 3-Dehydroquinate + Orthophosphate (R03083, EC 4.2.3.4). Catalysed by 3-dehydroquinate synthase: G4P54_11890.
Step 3: 3-Dehydroquinate <=> 3-Dehydroshikimate. 3-Dehydroquinate <=> 3-Dehydroshikimate + H2O (R03084, EC 4.2.1.10). Catalysed by 3-dehydroquinate dehydratase I: G4P54_12085; 3-dehydroquinate dehydratase II: aroQ (G4P54_12810).
Step 4: 3-Dehydroshikimate <=> Shikimate. Shikimate + NADP+ <=> 3-Dehydroshikimate + NADPH + H+ (R02413, EC 1.1.1.25). Catalysed by shikimate dehydrogenase: G4P54_13420.
Step 5: Shikimate => Shikimate 3-phosphate. ATP + Shikimate <=> ADP + Shikimate 3-phosphate (R02412, EC 2.7.1.71). Catalysed by shikimate kinase: G4P54_01780.
Step 6: Shikimate 3-phosphate <=> 5-O-(1-Carboxyvinyl)-3-phosphoshikimate. Phosphoenolpyruvate + Shikimate 3-phosphate <=> Orthophosphate + 5-O-(1-Carboxyvinyl)-3-phosphoshikimate (R03460, EC 2.5.1.19). Catalysed by 3-phosphoshikimate 1-carboxyvinyltransferase: aroA (G4P54_11840).
Step 7: 5-O-(1-Carboxyvinyl)-3-phosphoshikimate => Chorismate. 5-O-(1-Carboxyvinyl)-3-phosphoshikimate <=> Chorismate + Orthophosphate (R01714, EC 4.2.3.5). Catalysed by chorismate synthase: aroC (G4P54_11895).

Tryptophan biosynthesis, chorismate => tryptophan (module M00023, partly present)
Step 1: Chorismate => Anthranilate. Chorismate + Ammonia <=> Anthranilate + Pyruvate + H2O (R00985, EC 4.1.3.27). Catalysed by anthranilate synthase component I: G4P54_11880. Alternatively: Chorismate + L-Glutamine <=> Anthranilate + Pyruvate + L-Glutamate (R00986, EC 4.1.3.27). Catalysed by anthranilate synthase component I: G4P54_11880.
Step 2: Anthranilate <=> N-(5-Phospho-D-ribosyl)anthranilate. N-(5-Phospho-D-ribosyl)anthranilate + Diphosphate <=> Anthranilate + 5-Phospho-alpha-D-ribose 1-diphosphate (R01073, EC 2.4.2.18). Catalysed by anthranilate phosphoribosyltransferase: trpD (G4P54_11875).
Step 3: N-(5-Phospho-D-ribosyl)anthranilate <=> 1-(2-Carboxyphenylamino)-1-deoxy-D-ribulose 5-phosphate (R03509, EC 5.3.1.24). Catalysed by phosphoribosylanthranilate isomerase: G4P54_11865.
Step 4: 1-(2-Carboxyphenylamino)-1-deoxy-D-ribulose 5-phosphate <=> Indoleglycerol phosphate. 1-(2-Carboxyphenylamino)-1-deoxy-D-ribulose 5-phosphate <=> Indoleglycerol phosphate + CO2 + H2O (R03508, EC 4.1.1.48). Catalysed by indole-3-glycerol phosphate synthase: trpC (G4P54_11870).
Step 5: Indoleglycerol phosphate <=> L-Tryptophan. L-Serine + Indoleglycerol phosphate <=> L-Tryptophan + D-Glyceraldehyde 3-phosphate + H2O (R02722, EC 4.2.1.20). Catalysed by tryptophan synthase alpha chain: G4P54_11855; tryptophan synthase beta chain: trpB (G4P54_11860).

Phenylalanine biosynthesis, chorismate => phenylpyruvate => phenylalanine (module M00024, partly present)
Step 1: Chorismate <=> Prephenate (R01715, EC 5.4.99.5). Catalysed by chorismate mutase: aroH (G4P54_11885); chorismate mutase: thrR (G4P54_14215); 3-deoxy-7-phosphoheptulonate synthase / chorismate mutase: aroF.
Step 2: Prephenate => Phenylpyruvate. Prephenate <=> Phenylpyruvate + H2O + CO2 (R01373, EC 4.2.1.51). Catalysed by prephenate dehydratase: pheA (G4P54_14210).
Step 3: Phenylpyruvate <=> L-Phenylalanine. L-Phenylalanine + 2-Oxoglutarate <=> Phenylpyruvate + L-Glutamate (R00694, EC 2.6.1.1, 2.6.1.9). Catalysed by aspartate aminotransferase: aspB (G4P54_11725); histidinol-phosphate aminotransferase: G4P54_11850; aspartate aminotransferase: G4P54_05095.

Tyrosine biosynthesis, chorismate => HPP => tyrosine (module M00025, partly present)
Step 1: Chorismate <=> Prephenate. Reaction R01715 (aroH, thrR, aroF), as in step 1 of module M00024.
Step 2: Prephenate <=> 3-(4-Hydroxyphenyl)pyruvate. Prephenate + NAD+ <=> 3-(4-Hydroxyphenyl)pyruvate + CO2 + NADH + H+ (R01728, EC 1.3.1.12). Catalysed by prephenate dehydrogenase: G4P54_11845.
Step 3: 3-(4-Hydroxyphenyl)pyruvate <=> L-Tyrosine. L-Tyrosine + 2-Oxoglutarate <=> 3-(4-Hydroxyphenyl)pyruvate + L-Glutamate (R00734, EC 2.6.1.1, 2.6.1.9). Catalysed by aspartate aminotransferase: aspB; histidinol-phosphate aminotransferase: G4P54_11850; aspartate aminotransferase: G4P54_05095.

Further reactions
- L-Arogenate => L-Phenylalanine. L-Arogenate <=> L-Phenylalanine + H2O + CO2 (R00691, EC 4.2.1.51). Catalysed by prephenate dehydratase: pheA.
- Indoleglycerol phosphate <=> Indole. Indoleglycerol phosphate <=> Indole + D-Glyceraldehyde 3-phosphate (R02340, EC 4.2.1.20). Catalysed by tryptophan synthase alpha chain: G4P54_11855; tryptophan synthase beta chain: trpB.
- Indole => L-Tryptophan. L-Serine + Indole <=> L-Tryptophan + H2O (R00674, EC 4.2.1.20). Catalysed by tryptophan synthase alpha chain: G4P54_11855; tryptophan synthase beta chain: trpB.

Compounds on the reference map, across all species
Phosphoenolpyruvate; L-Tryptophan; L-Phenylalanine; L-Tyrosine; Anthranilate; 5-Phospho-alpha-D-ribose 1-diphosphate; Phenylpyruvate; 3,4-Dihydroxybenzoate; Chorismate; Prephenate; D-Erythrose 4-phosphate; Quinate; D-Fructose 1,6-bisphosphate; L-Aspartate 4-semialdehyde; Indole; Shikimate; 3-Hydroxybenzoate; L-Arogenate; 3-Dehydroquinate; D-Fructose 1-phosphate; 3-(4-Hydroxyphenyl)pyruvate; 5-O-(1-Carboxyvinyl)-3-phosphoshikimate; 1-(2-Carboxyphenylamino)-1-deoxy-D-ribulose 5-phosphate; 3-Dehydroshikimate; Shikimate 3-phosphate; Indoleglycerol phosphate; N-(5-Phospho-D-ribosyl)anthranilate; 2-Dehydro-3-deoxy-D-arabino-heptonate 7-phosphate; 6-Deoxy-5-ketofructose 1-phosphate; 2-Amino-3,7-dideoxy-D-threo-hept-6-ulosonic acid; L-Homophenylalanine; 2-Oxo-4-phenylbutyric acid; 2-Benzylmalic acid; 3-Benzylmalic acid; (4R,5R)-4,5-Dihydroxycyclohexa-1(6),2-diene-1-carboxylate

Modules complete in this genome
- Shikimate pathway, phosphoenolpyruvate + erythrose-4P => chorismate (M00022)

Related pathways
- Glycolysis / Gluconeogenesis; Pentose phosphate pathway; Ubiquinone and other terpenoid-quinone biosynthesis; Tyrosine metabolism; Phenylalanine metabolism; Benzoate degradation; Tryptophan metabolism; Carbon fixation by Calvin cycle; Folate biosynthesis; Biosynthesis of siderophore group nonribosomal peptides
